KBase model GCF_000009965.1: Cofactor and Prosthetic Group Biosynthesis
Organism: Thermococcus kodakarensis KOD1
3 reactions and 1 gene.
The model file names no subsystems; reactions are grouped by the subsystem or pathway that their identifiers have in BiGG, VMH, KEGG or MetaCyc, so a group may be only a fragment of its pathway.

1. thiazole phosphate synthesis
   ATP + L-Tyrosine + L-Cysteine + 1-deoxy-D-xylulose5-phosphate → H2O + CO2 + PPi + AMP + L-Alanine + 2 H+ + 4-Methyl-5--2-phosphoethyl-thiazole + 4-Hydroxy-benzylalcohol  (cytosol)
   Genes: TK_RS09980

2. S-adenosylmethione:2-demethylmenaquinone methyltransferase
   S-Adenosyl-L-methionine + 2-Demethylmenaquinone 8 → S-Adenosyl-homocysteine + H+ + Menaquinone 8  (cytosol)

3. protoporphyrinogen oxidase (anaerobic), EC 1.3.3.4
   3 Fumarate + ProtoporphyrinogenIX → 3 Succinate + Protoporphyrin  (cytosol)